Organism: Streptomyces katrae. Proteins placed by automatic annotation (unreviewed entries).

Sub-pathway: phosphatidylethanolamine from CDP-diacylglycerol
Step 2 of 2: phosphatidylserine decarboxylase (EC 4.1.1.65). Genes: psd (VR44_33115, A0A0F4IU92)
  a 1,2-diacyl-sn-glycero-3-phospho-L-serine + H(+) = a 1,2-diacyl-sn-glycero-3-phosphoethanolamine + CO2 [RHEA:20828]

Pathway: phosphatidylethanolamine biosynthesis (phospholipid metabolism) in Streptomyces katrae.
